Organism: Pelagerythrobacter aerophilus. Proteins placed by automatic annotation (unreviewed entries).

Sub-pathway: phosphatidylethanolamine from CDP-diacylglycerol
Step 2 of 2: phosphatidylserine decarboxylase (EC 4.1.1.65). Genes: psd (D2V04_07195, A0A418NKN1)
  a 1,2-diacyl-sn-glycero-3-phospho-L-serine + H(+) = a 1,2-diacyl-sn-glycero-3-phosphoethanolamine + CO2 [RHEA:20828]

Pathway: phosphatidylethanolamine biosynthesis (phospholipid metabolism) in Pelagerythrobacter aerophilus.
